Organism: Pelodiscus sinensis. Proteins placed by automatic annotation (unreviewed entries).

Sub-pathway: (S)-allantoin from urate
Step 1 of 3: factor independent urate hydroxylase (EC 1.7.3.3). Genes: ENSPSIG00000006858.1 (K7FHD5), ENSPSIG00000017540.1 (K7GHM3)
  urate + O2 + H2O = 5-hydroxyisourate + H2O2 [RHEA:21368]

Pathway: urate degradation (purine metabolism) in Pelodiscus sinensis.
